# Predicted complex HSPE1-NOXO1
Organism: Homo sapiens
Complex Portal accession: CPX-24696

Components:
1. HSPE1 (10 kDa heat shock protein, mitochondrial, UniProt P61604)
2. NOXO1 (NADPH oxidase organizer 1, UniProt Q8NFA2)

hu.MAP: huMAP3_04146.1
Evidence: machine learning method evidence used in automatic assertion (ECO:0008004)